MapMan bin: Multi-process regulation > Rop-GTPase regulatory system > ROP GTPase effector activities
Species: Aquilegia oxysepala
Database: MapMan bin assignment (PLAZA 5.0)
Identifier: 27.4.5
Parent bin: Multi-process regulation > Rop-GTPase regulatory system
Child terms with annotated genes: Multi-process regulation > Rop-GTPase regulatory system > ROP GTPase effector activities > GTPase effector (RIP) (4); Multi-process regulation > Rop-GTPase regulatory system > ROP GTPase effector activities > GTPase effector (RIC) (4); Multi-process regulation > Rop-GTPase regulatory system > ROP GTPase effector activities > GTPase effector (BDR) (5)

Multi-process regulation > Rop-GTPase regulatory system > ROP GTPase effector activities > GTPase effector (RIP) (4):
Aqoxy7G03971, Aqoxy2G01874, Aqoxy4G03196, Aqoxy2G01872

Multi-process regulation > Rop-GTPase regulatory system > ROP GTPase effector activities > GTPase effector (RIC) (4):
Aqoxy1G03669, Aqoxy2G03693, Aqoxy2G04067, Aqoxy4G01976

Multi-process regulation > Rop-GTPase regulatory system > ROP GTPase effector activities > GTPase effector (BDR) (5):
Aqoxy1G00777, Aqoxy2G00462, Aqoxy5G01671, Aqoxy6G01064, Aqoxy6G02798
